# Lipid metabolism > glycerolipid metabolism

Organism: Glycine max
Source: MapMan bin assignment (MapMan store resource 533)

Lipid metabolism > glycerolipid metabolism > phosphatidate biosynthesis (62):
DGK10, DGK11, DGK12, DGK2, DGK3, DGK4, DGK5, DGK6, DGK7, DGK8, DGK9, glyma.03g062900, glyma.07g231200, glyma.12g106500, glyma.13g302200, LOC100775580, LOC100776240, LOC100776695, LOC100777014, LOC100781133, LOC100781512, LOC100783292, LOC100784146, LOC100786742, LOC100788698,
LOC100789434, LOC100791297, LOC100791760, LOC100792858, LOC100794137, LOC100794544, LOC100794592, LOC100795122, LOC100795639, LOC100795690, LOC100796162, LOC100796897, LOC100797552, LOC100800190, LOC100801388, LOC100802208, LOC100802716, LOC100803875, LOC100804865, LOC100805704, LOC100807558, LOC100808019, LOC100808027, LOC100808657, LOC100808918,
LOC100809733, LOC100810131, LOC100810787, LOC100810871, LOC100812696, LOC100814107, LOC100814759, LOC100814885, LOC100815600, LOC100817230, LOC100817242, LOC100818246

Lipid metabolism > glycerolipid metabolism > glycerolipid degradation (139):
GK, glyma.01g066700, glyma.05g095300, glyma.11g055400, glyma.14g081400, glyma.14g083600, glyma.15g008500, glyma.15g188700, glyma.17g173500, glyma.17g243900, glyma.17g244100, LOC100500260, LOC100527431, LOC100776229, LOC100776335, LOC100777122, LOC100777360, LOC100777557, LOC100777639, LOC100778131, LOC100778146, LOC100778514, LOC100778615, LOC100779151, LOC100779460,
LOC100779488, LOC100779676, LOC100779740, LOC100780077, LOC100780409, LOC100780514, LOC100781229, LOC100781490, LOC100781512, LOC100781609, LOC100782187, LOC100782441, LOC100782473, LOC100783471, LOC100783553, LOC100783909, LOC100784086, LOC100784434, LOC100784729, LOC100786174, LOC100786241, LOC100786332, LOC100786410, LOC100786628, LOC100787294,
LOC100788345, LOC100788786, LOC100789235, LOC100789389, LOC100789421, LOC100790575, LOC100790742, LOC100791059, LOC100791688, LOC100791724, LOC100793123, LOC100793776, LOC100793956, LOC100794115, LOC100794592, LOC100794849, LOC100795441, LOC100795661, LOC100795779, LOC100795859, LOC100796146, LOC100796262, LOC100796378, LOC100796897, LOC100797552,
LOC100797741, LOC100797904, LOC100798783, LOC100799092, LOC100799835, LOC100800037, LOC100800336, LOC100800549, LOC100800623, LOC100801286, LOC100801635, LOC100801787, LOC100802114, LOC100802299, LOC100802647, LOC100802686, LOC100803183, LOC100803830, LOC100803910, LOC100805294, LOC100805331, LOC100805391, LOC100805545, LOC100806573, LOC100806989,
LOC100807431, LOC100807463, LOC100807558, LOC100807834, LOC100810824, LOC100810871, LOC100812523, LOC100812642, LOC100813661, LOC100813744, LOC100814197, LOC100814294, LOC100814454, LOC100814486, LOC100815007, LOC100815051, LOC100815392, LOC100815423, LOC100815520, LOC100816052, LOC100816313, LOC100816744, LOC100817287, LOC100817820, LOC100817848,
LOC100818519, LOC100818727, LOC100819591, LOC100819669, LOC100819994, LOC100820494, LOC102659398, LOC106798329, PLDZ, SDP1, SDP1-1, SDP1-3, SDP1-4, SDP6

Lipid metabolism > glycerolipid metabolism > diacylglycerol biosynthesis (16):
- LOC100782531 (lipid phosphate phosphatase 2)
- LOC100784929 (lipid phosphate phosphatase 1-like)
- LOC100791542 (putative lipid phosphate phosphatase)
- LOC100800585 (putative lipid phosphate phosphatase 3, chloroplastic-like)
- LOC100806625 (lipid phosphate phosphatase gamma)
- LOC100793065 (probable lipid phosphate phosphatase beta)
- LOC100783896 (lipid phosphate phosphatase gamma)
- LOC100775414 (lipid phosphate phosphatase 2)
- LOC100792630 (probable lipid phosphate phosphatase beta)
- LOC100819064 (lipid phosphate phosphatase 2)
- LOC102668803 (uncharacterized LOC102668803)
- glyma.11g165300
- LOC100809820 (lipid phosphate phosphatase 2)
- LOC100784545 (lipid phosphate phosphatase epsilon 2, chloroplastic)
- LOC100805924 (lipid phosphate phosphatase 2-like)
- LOC100785459 (lipid phosphate phosphatase 2-like)

Lipid metabolism > glycerolipid metabolism > triacylglycerol biosynthesis (16):
glyma.11g088800, DGAT1A, LOC100818670, LOC100809628, LOC100527582, LOC100784657, LOC100797438, LOC100776407, LOC100806313, DGAT1b, LOC100800857, DGAT, LOC100779225, LOC100812643, LOC100808168, LOC100803760

Lipid metabolism > glycerolipid metabolism > phosphatidylethanolamine biosynthesis (31):
- AAPT1 (aminoalcoholphosphotransferase)
- glyma.03g071100
- glyma.10g100900
- glyma.15g051100
- LOC100305538 (protein slowmo homolog)
- LOC100305982 (uncharacterized protein At4g33100)
- LOC100527672 (uncharacterized LOC100527672)
- LOC100775240 (ethanolamine-phosphate cytidylyltransferase)
- LOC100775331 (lysophospholipid acyltransferase LPEAT1)
- LOC100777127 (protein DGS1, mitochondrial)
- LOC100779252 (protein DGS1, mitochondrial)
- LOC100781665 (serine decarboxylase 1)
- LOC100781961 (ethanolamine-phosphate cytidylyltransferase)
- LOC100782910 (choline/ethanolaminephosphotransferase 1)
- LOC100783683 (uncharacterized LOC100783683)
- LOC100785163 (serine decarboxylase 1)
- LOC100787742 (probable ethanolamine kinase)
- LOC100792053 (aspartate aminotransferase superfamily protein)
- LOC100793261 (probable ethanolamine kinase)
- LOC100794517 (phosphatidylserine decarboxylase proenzyme 2)
- LOC100794530 (MICOS complex subunit MIC60)
- LOC100795577 (histidine decarboxylase-like)
- LOC100796401 (ethanolamine-phosphate cytidylyltransferase)
- LOC100799669 (protein DGS1, mitochondrial)
- LOC100804449 (ethanolamine-phosphate cytidylyltransferase)
- LOC100807909 (MICOS complex subunit MIC60)
- LOC100811372 (phosphatidylserine decarboxylase proenzyme-like)
- LOC100815381 (phosphatidylserine decarboxylase proenzyme 1, mitochondrial)
- LOC100815908 (lysophospholipid acyltransferase LPEAT2)
- LOC100818109 (lysophospholipid acyltransferase LPEAT2)
- LOC100820536 (lysophospholipid acyltransferase LPEAT1)

Lipid metabolism > glycerolipid metabolism > phosphatidylcholine biosynthesis (33):
LOC100786249, LOC100790615, LOC100306469, LOC100778962, LOC100785878, LOC100807840, PLMT, LOC100790665, LOC100818466, LOC100815763, LOC100801052, LOC547866, LOC100790429, AAPT1, LOC100799515, LOC100527804, glyma.13g351700, LOC100785897, LOC100804928, LOC100775686, LOC100820554, LOC100785357, LOC547867, LOC547972, LOC100791886,
LOC100306472, LOC100782910, LOC100789743, LOC100803712, ACP1, LOC100782134, LOC100803699, glyma.08g048600

Lipid metabolism > glycerolipid metabolism > phosphatidylserine biosynthesis (2):
LOC100802199, LOC100787048

Lipid metabolism > glycerolipid metabolism > phosphatidylglycerol biosynthesis (14):
LOC100790413, LOC100814316, LOC100779345, LOC100802781, LOC100786889, LOC100820364, LOC100817410, LOC100805363, LOC100787468, LOC100813907, LOC100784881, LOC100809100, glyma.14g018600, LOC100794043

Lipid metabolism > glycerolipid metabolism > cardiolipin biosynthesis (5):
- LOC100789925 (putative 1-acylglycerol-3-phosphate O-acyltransferase)
- LOC100791981 (probable 1-acylglycerol-3-phosphate O-acyltransferase)
- LOC100801028 (probable 1-acylglycerol-3-phosphate O-acyltransferase)
- LOC100808362 (probable 1-acylglycerol-3-phosphate O-acyltransferase)
- LOC100813678 (cardiolipin synthase (CMP-forming), mitochondrial)

Identifier: 5.2
Parent bin: Lipid metabolism
Child terms with annotated genes: Lipid metabolism > glycerolipid metabolism > phosphatidate biosynthesis (62); Lipid metabolism > glycerolipid metabolism > glycerolipid degradation (139); Lipid metabolism > glycerolipid metabolism > diacylglycerol biosynthesis (16); Lipid metabolism > glycerolipid metabolism > triacylglycerol biosynthesis (16); Lipid metabolism > glycerolipid metabolism > phosphatidylethanolamine biosynthesis (31); Lipid metabolism > glycerolipid metabolism > phosphatidylcholine biosynthesis (33); Lipid metabolism > glycerolipid metabolism > phosphatidylserine biosynthesis (2); Lipid metabolism > glycerolipid metabolism > phosphatidylglycerol biosynthesis (14); Lipid metabolism > glycerolipid metabolism > cardiolipin biosynthesis (5)
